MapMan bin: Protein biosynthesis > ribosome biogenesis > large ribosomal subunit (LSU) > LSU proteome > component RPL4
Species: Salvia bowleyana
Database: MapMan bin assignment (PLAZA 5.0)
Identifier: 17.1.2.1.2
Parent bin: Protein biosynthesis > ribosome biogenesis > large ribosomal subunit (LSU) > LSU proteome

Genes assigned to this bin (2):
- SalBow4G0766
- SalBow4G1915
